(R)-mevalonate biosynthesis in Sander lucioperca

Class: Metabolic intermediate biosynthesis. Proteins placed by automatic annotation (unreviewed entries).

Sub-pathway: (R)-mevalonate from acetyl-CoA
Step 2 of 3: hydroxymethylglutaryl-CoA synthase (EC 2.3.3.10). Genes: hmgcs1 (A0A8C9ZFB8)
  acetoacetyl-CoA + acetyl-CoA + H2O = (3S)-3-hydroxy-3-methylglutaryl-CoA + CoA + H(+) [RHEA:10188]
Step 3 of 3: hydroxymethylglutaryl-CoA reductase (NADPH) (EC 1.1.1.34). Genes: LOC116063008 (A0A8C9Z345), hmgcra (A0A8D0AQ92)
  (R)-mevalonate + 2 NADP(+) + CoA = (3S)-3-hydroxy-3-methylglutaryl-CoA + 2 NADPH + 2 H(+) [RHEA:15989]
